Organism: Hyalangium minutum. Proteins placed by automatic annotation (unreviewed entries).

Member: demethylmenaquinone methyltransferase (EC 2.1.1.163). Genes: menG (DB31_6596, A0A085WPK8), menG (DB31_5400, A0A085WRP5)
  a 2-demethylmenaquinol + S-adenosyl-L-methionine = a menaquinol + S-adenosyl-L-homocysteine + H(+) [RHEA:42640]

Pathway: ubiquinone biosynthesis (cofactor biosynthesis) in Hyalangium minutum.
